# Carotenoid biosynthesis - Paenisporosarcina antarctica
KEGG pathway panc00906
Organism: Paenisporosarcina antarctica (Prokaryotes > Bacteria > Bacilli > Paenisporosarcina)
Projected from a reference pathway through KEGG orthologs, so not all of it need apply to this organism.
Class: Metabolism > Metabolism of terpenoids and polyketides

Reactions
  4,4'-Diapophytoene => 4,4'-Diaponeurosporene. 4,4'-Diapophytoene + 3 FAD <=> 4,4'-Diaponeurosporene + 3 FADH2 (R07653, EC 1.3.8.2). Catalysed by 4,4'-diapophytoene desaturase: crtI (E2636_00230).
  4,4'-Diaponeurosporen-4-al => 4,4'-Diaponeurosporenic acid. 4,4'-Diaponeurosporen-4-al + Reduced acceptor + Oxygen <=> 4,4'-Diaponeurosporenic acid + Acceptor + H2O (R09728, EC 1.2.99.-). Catalysed by diapolycopene oxygenase: crtI (E2636_00235).
  4,4'-Diaponeurosporene => 4,4'-Diaponeurosporenic acid. 4,4'-Diaponeurosporene + 3 Reduced acceptor + 3 Oxygen <=> 4,4'-Diaponeurosporenic acid + 3 Acceptor + 4 H2O (R07654). Catalysed by diapolycopene oxygenase: crtI.
  4,4'-Diaponeurosporene => 4,4'-Diapolycopene. 4,4'-Diaponeurosporene + FAD <=> 4,4'-Diapolycopene + FADH2 (R09746, EC 1.3.8.2). Catalysed by 4,4'-diapophytoene desaturase: crtI.
  4,4'-Diapolycopene => 4,4'-Diapolycopenedial. 4,4'-Diapolycopene + 4 Reduced acceptor + 4 Oxygen <=> 4,4'-Diapolycopenedial + 4 Acceptor + 6 H2O (R09671, EC 1.14.99.44). Catalysed by diapolycopene oxygenase: crtI.
